MapMan bin: Solute transport > carrier-mediated transport > DMT superfamily > NST-TPT group > nucleotide sugar transporter (GONST1/2/3/4)
Species: Selaginella moellendorffii
Database: MapMan bin assignment (PLAZA 5.0)
Identifier: 24.2.1.1.4
Parent bin: Solute transport > carrier-mediated transport > DMT superfamily > NST-TPT group

Genes assigned to this bin (3):
- SMO141G0252
- SMO143G0263
- SMO356G0036
